One subsystem of AGORA2 Bacteroides uniformis ERR2230139, a genome-scale metabolic model of Bacteroides uniformis ERR2230139, version 2.01: 12 reactions and 12 genes.

- D-ribulose 5-phosphate(2-) => 3,4-dihydroxy-2-butanone 4-phosphate + Formate + H+ in the cytosol. 3,4-Dihydroxy-2-butanone-4-phosphate synthase (EC 4.1.99.12), encoded by (ERR2230139.contigs.RAST.CDS.4230 or ERR2230139.contigs.RAST.CDS.4047) and (ERR2230139.contigs.RAST.CDS.4230 or ERR2230139.contigs.RAST.CDS.4047).
- 4-(1-D-Ribitylamino)-5-aminouracil + 3,4-dihydroxy-2-butanone 4-phosphate => 6,7-Dimethyl-8-(1-D-ribityl)lumazine + 2 H2O + phosphate in the cytosol. riboflavin synthase (EC 2.5.1.9), encoded by ERR2230139.contigs.RAST.CDS.2853.
- 2 6,7-Dimethyl-8-(1-D-ribityl)lumazine => 4-(1-D-Ribitylamino)-5-aminouracil + Riboflavin in the cytosol. riboflavin synthase (EC 2.5.1.9), encoded by ERR2230139.contigs.RAST.CDS.516.
- ATP + Riboflavin => ADP + FMN + H+ in the cytosol. Riboflavin Kinase (EC 2.7.1.26), encoded by ERR2230139.contigs.RAST.CDS.3929 and ERR2230139.contigs.RAST.CDS.3929.
- ATP + FMN + H+ => FAD + Diphosphate in the cytosol. FMN Adenylyltransferase (EC 2.7.7.2), encoded by ERR2230139.contigs.RAST.CDS.3929 and ERR2230139.contigs.RAST.CDS.3929.
- 4 Fe2+ + 4 H+ + O2 => 4 Fe3+ + 2 H2O in the cytosol. Ferroxidase (EC 1.16.3.1), encoded by ERR2230139.contigs.RAST.CDS.2301.
- GTP + 3 H2O => 2,5-Diamino-6-hydroxy-4-(5-phosphoribosylamino)-pyrimidine + Formate + 2 H+ + Diphosphate in the cytosol. GTP cyclohydrolase II (EC 3.5.4.25), encoded by ERR2230139.contigs.RAST.CDS.4230 or ERR2230139.contigs.RAST.CDS.4047.
- 2,5-Diamino-6-hydroxy-4-(5-phosphoribosylamino)-pyrimidine + H2O + H+ => 5-Amino-6-(5-phosphoribosylamino)uracil + Ammonium in the cytosol. diaminohydroxyphosphoribosylaminopyrimidine deaminase (EC 3.5.4.26), encoded by ERR2230139.contigs.RAST.CDS.4130 and ERR2230139.contigs.RAST.CDS.4130.
- 5-Amino-6-(5-phosphoribosylamino)uracil + H+ + NADPH => 5-Amino-6-(5-phosphoribitylamino)uracil + NADP+ in the cytosol. 5-amino-6-(5-phosphoribosylamino)uracil reductase (EC 1.1.1.193), encoded by ERR2230139.contigs.RAST.CDS.4130.
- 5-Amino-6-(5-phosphoribitylamino)uracil + H2O => 4-(1-D-Ribitylamino)-5-aminouracil + phosphate in the cytosol. pyrimidine phosphatase (EC 3.1.3.-), no gene assigned.
- ATP + GTP => AMP + Guanosine 3-diphosphate 5-triphosphate + H+ in the cytosol. GTP diphosphokinase (EC 2.7.6.5), encoded by ERR2230139.contigs.RAST.CDS.1833 or ERR2230139.contigs.RAST.CDS.222.
- H2O + NMN => phosphate + N-Ribosylnicotinamide in the cytosol. 5-Nucleotidase (dTMP) (EC 3.1.3.35, 3.1.3.5, 3.1.3.89), encoded by ERR2230139.contigs.RAST.CDS.4176 or ERR2230139.contigs.RAST.CDS.4177 or ERR2230139.contigs.RAST.CDS.2496.

Genes: ERR2230139.contigs.RAST.CDS.4130, ERR2230139.contigs.RAST.CDS.4230, ERR2230139.contigs.RAST.CDS.4047, ERR2230139.contigs.RAST.CDS.2301, ERR2230139.contigs.RAST.CDS.3929, ERR2230139.contigs.RAST.CDS.1833, ERR2230139.contigs.RAST.CDS.222, ERR2230139.contigs.RAST.CDS.4176, ERR2230139.contigs.RAST.CDS.4177, ERR2230139.contigs.RAST.CDS.2496, ERR2230139.contigs.RAST.CDS.2853, ERR2230139.contigs.RAST.CDS.516

Subsystem: Vitamin B2 metabolism